Organism: Anaerostipes rhamnosivorans. Proteins placed by automatic annotation (unreviewed entries).

Sub-pathway: chorismate from D-erythrose 4-phosphate and phosphoenolpyruvate
Step 1 of 7: 3-deoxy-7-phosphoheptulonate synthase (EC 2.5.1.54). Genes: AR1Y2_0896 (A0A4V1EG00)
  D-erythrose 4-phosphate + phosphoenolpyruvate + H2O = 7-phospho-2-dehydro-3-deoxy-D-arabino-heptonate + phosphate [RHEA:14717]
Step 2 of 7: 3-dehydroquinate synthase (EC 4.2.3.4). Genes: aroB (AR1Y2_2288, A0A4P8ID64)
  7-phospho-2-dehydro-3-deoxy-D-arabino-heptonate = 3-dehydroquinate + phosphate [RHEA:21968]
Step 3 of 7: 3-dehydroquinate dehydratase (EC 4.2.1.10). Genes: aroQ (AR1Y2_1564, A0A4P8IBM6), aroD (AR1Y2_1552, A0A4P8IC10), aroD (AR1Y2_1549, A0A4P8IGD3)
  3-dehydroquinate = 3-dehydroshikimate + H2O [RHEA:21096]
Step 4 of 7: shikimate dehydrogenase (NADP(+)) (EC 1.1.1.25); quinate/shikimate dehydrogenase [NAD(P)(+)] (EC 1.1.1.282); quinate/shikimate dehydrogenase (NAD(+)) (EC 1.1.1.24). Genes: aroE (AR1Y2_1547, A0A4P8IDY6)
  shikimate + NADP(+) = 3-dehydroshikimate + NADPH + H(+) [RHEA:17737]
  shikimate + NAD(+) = 3-dehydroshikimate + NADH + H(+) [RHEA:17741]
  L-quinate + NAD(+) = 3-dehydroquinate + NADH + H(+) [RHEA:22364]
Step 4 of 7: shikimate dehydrogenase (NADP(+)) (EC 1.1.1.25); quinate/shikimate dehydrogenase [NAD(P)(+)] (EC 1.1.1.282); quinate/shikimate dehydrogenase (NAD(+)) (EC 1.1.1.24). Genes: aroE (AR1Y2_1381, A0A4P8IDI2), aroE (AR1Y2_1557, A0A4P8IDZ4)
  shikimate + NADP(+) = 3-dehydroshikimate + NADPH + H(+) [RHEA:17737]
  L-quinate + NAD(+) = 3-dehydroquinate + NADH + H(+) [RHEA:22364]
  shikimate + NAD(+) = 3-dehydroshikimate + NADH + H(+) [RHEA:17741]
Step 5 of 7: shikimate kinase (EC 2.7.1.71). Genes: aroK (AR1Y2_3324, A0A4P8IFY9), aroK (AR1Y2_1570, A0A4P8IGQ1)
  shikimate + ATP = 3-phosphoshikimate + ADP + H(+) [RHEA:13121]
Step 6 of 7: 3-phosphoshikimate 1-carboxyvinyltransferase (EC 2.5.1.19). Genes: aroA (AR1Y2_1130, A0A4P8IFN5)
  3-phosphoshikimate + phosphoenolpyruvate = 5-O-(1-carboxyvinyl)-3-phosphoshikimate + phosphate [RHEA:21256]
Step 7 of 7: chorismate synthase (EC 4.2.3.5). Genes: aroC (AR1Y2_0913, A0A4P8ICV9)
  5-O-(1-carboxyvinyl)-3-phosphoshikimate = chorismate + phosphate [RHEA:21020]

Pathway: chorismate biosynthesis (metabolic intermediate biosynthesis) in Anaerostipes rhamnosivorans.
